Organism: Acer truncatum
Source: MapMan bin assignment (PLAZA 5.0)

Nitrogen assimilation (50):
Atru.chr11.1341, Atru.chr11.1172, Atru.chr3.366, Atru.chr7.2508, Atru.chr11.2082, Atru.chr5.1258, Atru.chr7.2509, Atru.chr3.365, Atru.chr13.2328, Atru.chr6.2263, Atru.chr7.2151, Atru.chr9.2594, Atru.chr13.1367, Atru.chr1.3631, Atru.chr3.367, Atru.chr3.3562, Atru.chr11.2084, Atru.chr1.3635, Atru.chr6.2765, Atru.chr3.363, Atru.chr3.393, Atru.chr1.1985, Atru.chr9.1209, Atru.chr3.3561, Atru.chr13.1323,
Atru.chr8.1829, Atru.chr9.1346, Atru.chr3.3559, Atru.chr6.1974, Atru.chr9.1944, Atru.chr1.1446, Atru.chr8.2369, Atru.chr3.371, Atru.chr3.383, Atru.chr5.128, Atru.chr8.1828, Atru.chr6.2152, Atru.chr3.394, Atru.chr7.2152, Atru.chr4.2980, Atru.chr3.392, Atru.chr4.2669, Atru.chr5.2694, Atru.chr3.395, Atru.chr3.391, Atru.chr8.2371, Atru.chr3.368, Atru.chr11.2081, Atru.BG.238.p, Atru.chr1.150

Sulfur assimilation (7):
Atru.chr10.2242 Atru.chr6.2563 Atru.chr13.318 Atru.chr2.1388 Atru.chr4.2326 Atru.chr3.1006 Atru.chr3.2700

Phosphorus assimilation (28):
Atru.chr12.925, Atru.chr5.1669, Atru.chr8.315, Atru.chr4.2068, Atru.chr5.1159, Atru.chr2.1002, Atru.chr11.1422, Atru.chr5.1160, Atru.chr4.2067, Atru.chr8.314, Atru.chr7.1148, Atru.chr1.274, Atru.chr5.239, Atru.chr4.2002, Atru.chr4.1708, Atru.chr1.278, Atru.chr11.373, Atru.chr1.2996, Atru.chr5.3379, Atru.chr8.1260, Atru.chr5.1815, Atru.chr10.1876, Atru.chr1.2997, Atru.chr7.2414, Atru.chr4.2017,
Atru.chr8.316, Atru.chr13.71, Atru.chr12.187

Metal homeostasis (76):
Atru.chr6.3130, Atru.chr2.196, Atru.chr13.213, Atru.chr1.529, Atru.chr9.72, Atru.chr3.2358, Atru.chr12.1002, Atru.chr11.11, Atru.chr13.493, Atru.chr11.846, Atru.chr1.1559, Atru.chr12.1365, Atru.chr7.681, Atru.chr7.1831, Atru.chr11.1176, Atru.chr1.1451, Atru.chr6.28, Atru.chr11.2661, Atru.chr6.1414, Atru.ctg97_1.6, Atru.chr3.4035, Atru.chr4.2092, Atru.chr9.1892, Atru.chr7.678, Atru.chr3.1104,
Atru.chr10.2107, Atru.chr3.1117, Atru.chr12.1371, Atru.chr8.2352, Atru.chr5.3449, Atru.chr9.1894, Atru.chr11.837, Atru.chr3.803, Atru.chr1.1450, Atru.chr3.4036, Atru.chr2.3194, Atru.ctg97_1.4, Atru.chr11.164, Atru.chr3.3512, Atru.chr3.1103, Atru.chr11.843, Atru.chr3.2356, Atru.chr8.2320, Atru.chr4.2720, Atru.chr7.459, Atru.chr9.2269, Atru.chr4.3092, Atru.chr3.1118, Atru.chr2.3184, Atru.chr12.991,
Atru.chr12.1004, Atru.chr3.1108, Atru.chr4.2829, Atru.chr6.2595, Atru.chr5.2587, Atru.chr8.2309, Atru.chr5.391, Atru.chr8.2109, Atru.chr1.1047, Atru.chr3.1107, Atru.chr12.2327, Atru.chr12.98, Atru.chr7.1719, Atru.chr3.2724, Atru.chr8.2108, Atru.chr5.397, Atru.chr5.3226, Atru.chr5.394, Atru.chr3.4034, Atru.chr3.4037, Atru.chr11.849, Atru.chr5.399, Atru.chr4.3085, Atru.chr3.1112, Atru.chr3.3518,
Atru.chr9.870

MapMan bin: Nutrient uptake
Identifier: 25
Child terms with annotated genes: Nutrient uptake > nitrogen assimilation (50); Nutrient uptake > sulfur assimilation (7); Nutrient uptake > phosphorus assimilation (28); Nutrient uptake > metal homeostasis (76)
